L-isoleucine biosynthesis in Cryptococcus deuterogattii R265

Class: Amino-acid biosynthesis. Proteins placed by automatic annotation (unreviewed entries).

Sub-pathway: 2-oxobutanoate from L-threonine
Step 1 of 1: threonine ammonia-lyase (EC 4.3.1.19). Genes: CNBG_3135 (A0A095CA26)
  L-threonine = 2-oxobutanoate + NH4(+) [RHEA:22108]

Sub-pathway: L-isoleucine from 2-oxobutanoate
Step 1 of 4: acetolactate synthase (EC 2.2.1.6). Genes: CNBG_0302 (A0A095C3R0)
  2 pyruvate + H(+) = (2S)-2-acetolactate + CO2 [RHEA:25249]
Step 2 of 4: ketol-acid reductoisomerase (NADP(+)) (EC 1.1.1.86); ketol-acid reductoisomerase [NAD(P)(+)] (EC 1.1.1.383). Genes: CNBG_1816 (A0A095EEZ5)
  (2R)-2,3-dihydroxy-3-methylbutanoate + NADP(+) = (2S)-2-acetolactate + NADPH + H(+) [RHEA:22068]
  (2R,3R)-2,3-dihydroxy-3-methylpentanoate + NADP(+) = (S)-2-ethyl-2-hydroxy-3-oxobutanoate + NADPH + H(+) [RHEA:13493]
Step 3 of 4: dihydroxy-acid dehydratase (EC 4.2.1.9). Genes: CNBG_4375 (A0A095CE70)
  (2R)-2,3-dihydroxy-3-methylbutanoate = 3-methyl-2-oxobutanoate + H2O [RHEA:24809]
  (2R,3R)-2,3-dihydroxy-3-methylpentanoate = (S)-3-methyl-2-oxopentanoate + H2O [RHEA:27694]

Not placed at a step:
Other members. Genes: CNBG_5039 (A0A095DEH8)
